MapMan bin: Photosynthesis > photophosphorylation > photosystem II > photosynthetic acclimation > regulatory acetylation
Species: Spirodela polyrhiza
Database: MapMan bin assignment (MapMan store resource 545)
Identifier: 1.1.1.5.2
Parent bin: Photosynthesis > photophosphorylation > photosystem II > photosynthetic acclimation
Child terms with annotated genes: Photosynthesis > photophosphorylation > photosystem II > photosynthetic acclimation > regulatory acetylation > lysine acetyltransferase (NSI) (1)

Photosynthesis > photophosphorylation > photosystem II > photosynthetic acclimation > regulatory acetylation > lysine acetyltransferase (NSI) (1):
- spipo22g0023700
